Biosynthesis of unsaturated fatty acids in Brettanomyces bruxellensis
Subsystem of ecModel (Yeast-Species-GEMs, ec_Dekkera_bruxellensis_GEM), a genome-scale metabolic model of Brettanomyces bruxellensis. It holds 83 reactions and 9 genes.

- 3-oxooctadecanoyl-CoA + CoA → acetyl-CoA + palmitoyl-CoA in the peroxisome. acetyl-CoA C-acyltransferase (palmitoyl-CoA) (EC 2.3.1.16), encoded by A0A3F2Y7V7_DEKBR.
- oxygen + palmitoyl-CoA → hexadec-2-enoyl-CoA + hydrogen peroxide in the peroxisome. acyl-CoA oxidase (hexadecanoyl-CoA) (EC 1.3.3.6), encoded by A0A3F2XZM1_DEKBR.
- H2O + palmitoyl-CoA → CoA + H+ + palmitate in the peroxisome. peroxisomal acyl-CoA thioesterase (EC 3.1.2.2), encoded by A0A3F2Y3J1_DEKBR.
- 3-oxohexacosanoyl-CoA + CoA → acetyl-CoA + tetracosanoyl-CoA in the peroxisome. acetyl-CoA C-acyltransferase (tetracosanoyl-CoA) (EC 2.3.1.16), encoded by A0A3F2Y7V7_DEKBR.
- oxygen + tetracosanoyl-CoA → hydrogen peroxide + trans-tetracos-2-enoyl-CoA in the peroxisome. acyl-CoA oxidase (tetracosanoyl-CoA) (EC 1.3.3.6), encoded by A0A3F2XZM1_DEKBR.
- 3-oxopalmitoyl-CoA + CoA → acetyl-CoA + myristoyl-CoA in the peroxisome. acetyl-CoA C-acyltransferase (myristoyl-CoA) (EC 2.3.1.16), encoded by A0A3F2Y7V7_DEKBR.
- myristoyl-CoA + oxygen → hydrogen peroxide + trans-tetradec-2-enoyl-CoA in the peroxisome. acyl-CoA oxidase (tetradecanoyl-CoA) (EC 1.3.3.6), encoded by A0A3F2XZM1_DEKBR.
- H2O + myristoyl-CoA → CoA + H+ + myristate in the peroxisome. peroxisomal acyl-CoA thioesterase (EC 3.1.2.2), encoded by A0A3F2Y3J1_DEKBR.
- 3-oxotetradecanoyl-CoA + CoA → acetyl-CoA + lauroyl-CoA in the peroxisome. acetyl-CoA C-acyltransferase (lauroyl-CoA) (EC 2.3.1.16), encoded by A0A3F2Y7V7_DEKBR.
- lauroyl-CoA + oxygen → hydrogen peroxide + trans-dodec-2-enoyl-CoA in the peroxisome. acyl-CoA oxidase (dodecanoyl-CoA) (EC 1.3.3.6), encoded by A0A3F2XZM1_DEKBR.
- H2O + lauroyl-CoA → CoA + H+ + laurate in the peroxisome. peroxisomal acyl-CoA thioesterase (EC 3.1.2.2), encoded by A0A3F2Y3J1_DEKBR.
- 3-oxodecanoyl-CoA + CoA → acetyl-CoA + octanoyl-CoA in the peroxisome. acetyl-CoA C-acyltransferase (octanoyl-CoA) (EC 2.3.1.16), encoded by A0A3F2Y7V7_DEKBR.
- H2O + octanoyl-CoA → CoA + H+ + octanoate in the peroxisome. peroxisomal acyl-CoA thioesterase (EC 3.1.2.2), encoded by A0A3F2Y3J1_DEKBR.
- octanoyl-CoA + oxygen → hydrogen peroxide + trans-oct-2-enoyl-CoA in the peroxisome. acyl-CoA oxidase (octanoyl-CoA) (EC 1.3.3.6), encoded by A0A3F2XZM1_DEKBR.
- 3-oxolauroyl-CoA + CoA → acetyl-CoA + decanoyl-CoA in the peroxisome. acetyl-CoA C-acyltransferase (decanoyl-CoA) (EC 2.3.1.16), encoded by A0A3F2Y7V7_DEKBR.
- decanoyl-CoA + oxygen → hydrogen peroxide + trans-dec-2-enoyl-CoA in the peroxisome. acyl-CoA oxidase (decanoyl-CoA) (EC 1.3.3.6), encoded by A0A3F2XZM1_DEKBR.
- decanoyl-CoA + H2O → CoA + decanoate + H+ in the peroxisome. peroxisomal acyl-CoA thioesterase (EC 3.1.2.2), encoded by A0A3F2Y3J1_DEKBR.
- hexacosanoyl-CoA + oxygen → hydrogen peroxide + trans-hexacos-2-enoyl-CoA in the peroxisome. acyl-CoA oxidase (hexacosanoyl-CoA) (EC 1.3.3.6), encoded by A0A3F2XZM1_DEKBR.
- H+ + NADPH + acetoacetyl-ACP → NADP(+) + 3-hydroxybutanoyl-ACP in the mitochondrion. 3-oxoacyl-ACP reductase (3-hydroxybutanoyl-ACP) (EC 1.1.1.100), encoded by A0A3F2Y763_DEKBR.
- H+ + NADPH + 3-oxo-hexanoyl-ACP → NADP(+) + 3-hydroxyhexanoyl-ACP in the mitochondrion. 3-oxoacyl-ACP reductase (3-hydroxyhexanoyl-ACP) (EC 1.1.1.100), encoded by A0A3F2Y763_DEKBR.
- H+ + NADPH + 3-oxo-octanoyl-ACP → NADP(+) + 3-hydroxyoctanoyl-ACP in the mitochondrion. 3-oxoacyl-ACP reductase (3-hydroxyoctanoyl-ACP) (EC 1.1.1.100), encoded by A0A3F2Y763_DEKBR.
- H2O + palmitoleoyl-CoA(4-) → CoA + H+ + palmitoleate in the peroxisome. peroxisomal acyl-CoA thioesterase (16:1) (EC 3.1.2.2), encoded by A0A3F2Y3J1_DEKBR.
- H2O + oleoyl-CoA → CoA + H+ + oleate in the peroxisome. peroxisomal acyl-CoA thioesterase (18:1) (EC 3.1.2.2), encoded by A0A3F2Y3J1_DEKBR.
- oxygen + palmitoleoyl-CoA(4-) → hydrogen peroxide + trans-2,cis-9-hexadecadienoyl-CoA in the peroxisome. acyl-CoA oxidase (palmitoleoyl-CoA) (EC 1.3.3.6), encoded by A0A3F2XZM1_DEKBR.
- oleoyl-CoA + oxygen → hydrogen peroxide + trans-2,cis-9-octadecadienoyl-CoA in the peroxisome. acyl-CoA oxidase (oleoyl-CoA) (EC 1.3.3.6), encoded by A0A3F2XZM1_DEKBR.
- CoA + acetoacetyl-CoA → 2 acetyl-CoA in the peroxisome. acetyl-CoA C-acyltransferase (acetyl-CoA) (EC 2.3.1.16), encoded by A0A3F2Y7V7_DEKBR.
- CoA + 3-oxohexanoyl-CoA → acetyl-CoA + butanoyl-CoA in the peroxisome. acetyl-CoA C-acyltransferase (butanoyl-CoA) (EC 2.3.1.16), encoded by A0A3F2Y7V7_DEKBR.
- H2O + butanoyl-CoA → CoA + H+ + butyrate in the peroxisome. peroxisomal acyl-CoA thioesterase (4:0) (EC 3.1.2.2), encoded by A0A3F2Y3J1_DEKBR.
- oxygen + butanoyl-CoA → hydrogen peroxide + but-2-enoyl-CoA in the peroxisome. acyl-CoA oxidase (butanoyl-CoA) (EC 1.3.3.6), encoded by A0A3F2XZM1_DEKBR.
- CoA + 3-oxooctanoyl-CoA → acetyl-CoA + hexanoyl-CoA in the peroxisome. acetyl-CoA C-acyltransferase (hexanoyl-CoA) (EC 2.3.1.16), encoded by A0A3F2Y7V7_DEKBR.
- H2O + hexanoyl-CoA → CoA + H+ + hexanoate in the peroxisome. peroxisomal acyl-CoA thioesterase (6:0) (EC 3.1.2.2), encoded by A0A3F2Y3J1_DEKBR.
- oxygen + hexanoyl-CoA → hydrogen peroxide + trans-hex-2-enoyl-CoA in the peroxisome. acyl-CoA oxidase (hexanoyl-CoA) (EC 1.3.3.6), encoded by A0A3F2XZM1_DEKBR.
- CoA + 3-oxoicosanoyl-CoA → acetyl-CoA + stearoyl-CoA in the peroxisome. acetyl-CoA C-acyltransferase (stearoyl-CoA) (EC 2.3.1.16), encoded by A0A3F2Y7V7_DEKBR.
- oxygen + stearoyl-CoA → hydrogen peroxide + trans-octadec-2-enoyl-CoA in the peroxisome. acyl-CoA oxidase (octadecanoyl-CoA) (EC 1.3.3.6), encoded by A0A3F2XZM1_DEKBR.
- H2O + stearoyl-CoA → CoA + H+ + stearate in the peroxisome. peroxisomal acyl-CoA thioesterase (EC 3.1.2.2), encoded by A0A3F2Y3J1_DEKBR.
- CoA + 3-oxodocosanoyl-CoA → acetyl-CoA + icosanoyl-CoA in the peroxisome. acetyl-CoA C-acyltransferase (icosanoyl-CoA) (EC 2.3.1.16), encoded by A0A3F2Y7V7_DEKBR.
- oxygen + icosanoyl-CoA → hydrogen peroxide + trans-icos-2-enoyl-CoA in the peroxisome. acyl-CoA oxidase (icosanoyl-CoA) (EC 1.3.3.6), encoded by A0A3F2XZM1_DEKBR.
- CoA + 3-oxotetracosanoyl-CoA → acetyl-CoA + docosanoyl-CoA in the peroxisome. acetyl-CoA C-acyltransferase (docosanoyl-CoA) (EC 2.3.1.16), encoded by A0A3F2Y7V7_DEKBR.
- oxygen + docosanoyl-CoA → hydrogen peroxide + trans-docos-2-enoyl-CoA in the peroxisome. acyl-CoA oxidase (docosanoyl-CoA) (EC 1.3.3.6), encoded by A0A3F2XZM1_DEKBR.
- CoA + 3-oxo-cis-hexadec-9-enoyl-CoA → acetyl-CoA + cis-tetradec-7-enoyl-CoA in the peroxisome. acetyl-CoA C-acyltransferase (cis-tetradec-7-enoyl-CoA) (EC 2.3.1.16), encoded by A0A3F2Y7V7_DEKBR.
- oxygen + cis-tetradec-7-enoyl-CoA → hydrogen peroxide + trans-2,cis-7-tetradecadienoyl-CoA in the peroxisome. acyl-CoA oxidase (cis-tetradec-7-enoyl-CoA) (EC 1.3.3.6), encoded by A0A3F2XZM1_DEKBR.
- CoA + 3-oxo-cis-tetradec-7-enoyl-CoA → acetyl-CoA + cis-dodec-5-enoyl-CoA in the peroxisome. acetyl-CoA C-acyltransferase (cis-dodec-5-enoyl-CoA) (EC 2.3.1.16), encoded by A0A3F2Y7V7_DEKBR.
- oxygen + cis-dodec-5-enoyl-CoA → hydrogen peroxide + trans-2,cis-5-dodecadienoyl-CoA in the peroxisome. acyl-CoA oxidase (cis-dodec-5-enoyl-CoA) (EC 1.3.3.6), encoded by A0A3F2XZM1_DEKBR.
- CoA + 3-oxo-cis-dodec-5-enoyl-CoA → acetyl-CoA + cis-dec-3-enoyl-CoA in the peroxisome. acetyl-CoA C-acyltransferase (cis-dec-3-enoyl-CoA) (EC 2.3.1.16), encoded by A0A3F2Y7V7_DEKBR.
- CoA + 3-oxo-cis-octadec-9-enoyl-CoA → acetyl-CoA + cis-hexadec-7-enoyl-CoA in the peroxisome. acetyl-CoA C-acyltransferase (cis-hexadec-7-enoyl-CoA) (EC 2.3.1.16), encoded by A0A3F2Y7V7_DEKBR.
- oxygen + cis-hexadec-7-enoyl-CoA → hydrogen peroxide + trans-2,cis-7-hexadecadienoyl-CoA in the peroxisome. acyl-CoA oxidase (cis-hexadec-7-enoyl-CoA) (EC 1.3.3.6), encoded by A0A3F2XZM1_DEKBR.
- CoA + 3-oxo-cis-hexadec-7-enoyl-CoA → acetyl-CoA + cis-tetradec-5-enoyl-CoA in the peroxisome. acetyl-CoA C-acyltransferase (cis-tetradec-5-enoyl-CoA) (EC 2.3.1.16), encoded by A0A3F2Y7V7_DEKBR.
- oxygen + cis-tetradec-5-enoyl-CoA → hydrogen peroxide + trans-2,cis-5-tetradecadienoyl-CoA in the peroxisome. acyl-CoA oxidase (cis-tetradec-5-enoyl-CoA) (EC 1.3.3.6), encoded by A0A3F2XZM1_DEKBR.
- CoA + 3-oxo-cis-tetradec-5-enoyl-CoA → acetyl-CoA + cis-dodec-3-enoyl-CoA in the peroxisome. acetyl-CoA C-acyltransferase (cis-dodec-3-enoyl-CoA) (EC 2.3.1.16), encoded by A0A3F2Y7V7_DEKBR.
- H+ + NADPH + trans-tetradec-2-enoyl-CoA → myristoyl-CoA + NADP(+) in the endoplasmic reticulum membrane. trans-2-enoyl-CoA reductase (n-C14:0CoA) (EC 1.3.1.93), encoded by A0A3F2Y3T6_DEKBR.
- H+ + NADPH + trans-hexadec-2-enoyl-CoA → palmitoyl-CoA + NADP(+) in the endoplasmic reticulum membrane. trans-2-enoyl-CoA reductase (n-C16:0CoA) (EC 1.3.1.93), encoded by A0A3F2Y3T6_DEKBR.
- H+ + palmitoyl-CoA + oxygen + NADH → 2 H2O + palmitoleoyl-CoA(4-) + NAD in the endoplasmic reticulum membrane. palmitoyl-CoA desaturase (n-C16:0CoA -> n-C16:1CoA), ER membrane (EC 1.14.19.1), encoded by A0A3F2Y5I6_DEKBR.
- malonyl-CoA [endoplasmic reticulum membrane] + H+ [endoplasmic reticulum membrane] + palmitoyl-CoA [endoplasmic reticulum membrane] + 2.7778e-06 prot_A0A3F2XYM5 [cytoplasm] → CO2 [endoplasmic reticulum membrane] + CoA [endoplasmic reticulum membrane] + 3-oxooctadecanoyl-CoA [endoplasmic reticulum membrane]. elongase II (3-oxooctadecanoyl-CoA) (No1), encoded by A0A3F2XYM5_DEKBR.
- H+ + NADPH + trans-octadec-2-enoyl-CoA → stearoyl-CoA + NADP(+) in the endoplasmic reticulum membrane. trans-2-enoyl-CoA reductase (n-C18:0CoA) (EC 1.3.1.93), encoded by A0A3F2Y3T6_DEKBR.
- H+ + stearoyl-CoA + oxygen + NADH → 2 H2O + NAD + oleoyl-CoA in the endoplasmic reticulum membrane. stearoyl-CoA desaturase (n-C18:0CoA -> n-C18:1CoA), ER membrane (EC 1.14.19.1), encoded by A0A3F2Y5I6_DEKBR.
- malonyl-CoA + H+ + stearoyl-CoA → pmet_r_2157 in the endoplasmic reticulum membrane. elongase II or III (3-oxoicosanoyl-CoA) (arm), encoded by A0A3F2XYM5_DEKBR or A0A3F2XZ99_DEKBR.
- 2.7778e-06 prot_A0A3F2XYM5 [cytoplasm] + pmet_r_2157 [endoplasmic reticulum membrane] → CO2 [endoplasmic reticulum membrane] + CoA [endoplasmic reticulum membrane] + 3-oxoicosanoyl-CoA [endoplasmic reticulum membrane]. elongase II or III (3-oxoicosanoyl-CoA) (No1), encoded by A0A3F2XYM5_DEKBR.
- pmet_r_2157 [endoplasmic reticulum membrane] + 2.7778e-06 prot_A0A3F2XZ99 [cytoplasm] → CO2 [endoplasmic reticulum membrane] + CoA [endoplasmic reticulum membrane] + 3-oxoicosanoyl-CoA [endoplasmic reticulum membrane]. elongase II or III (3-oxoicosanoyl-CoA) (No2), encoded by A0A3F2XZ99_DEKBR.
- H+ + NADPH + trans-icos-2-enoyl-CoA → icosanoyl-CoA + NADP(+) in the endoplasmic reticulum membrane. trans-2-enoyl-CoA reductase (n-C20:0CoA) (EC 1.3.1.93), encoded by A0A3F2Y3T6_DEKBR.
- malonyl-CoA + H+ + icosanoyl-CoA → pmet_r_2158 in the endoplasmic reticulum membrane. elongase II or III (3-oxodocosanoyl-CoA) (arm), encoded by A0A3F2XYM5_DEKBR or A0A3F2XZ99_DEKBR.
- 2.7778e-06 prot_A0A3F2XYM5 [cytoplasm] + pmet_r_2158 [endoplasmic reticulum membrane] → CO2 [endoplasmic reticulum membrane] + CoA [endoplasmic reticulum membrane] + 3-oxodocosanoyl-CoA [endoplasmic reticulum membrane]. elongase II or III (3-oxodocosanoyl-CoA) (No1), encoded by A0A3F2XYM5_DEKBR.
- 2.7778e-06 prot_A0A3F2XZ99 [cytoplasm] + pmet_r_2158 [endoplasmic reticulum membrane] → CO2 [endoplasmic reticulum membrane] + CoA [endoplasmic reticulum membrane] + 3-oxodocosanoyl-CoA [endoplasmic reticulum membrane]. elongase II or III (3-oxodocosanoyl-CoA) (No2), encoded by A0A3F2XZ99_DEKBR.
- H+ + NADPH + trans-docos-2-enoyl-CoA → docosanoyl-CoA + NADP(+) in the endoplasmic reticulum membrane. trans-2-enoyl-CoA reductase (n-C22:0CoA) (EC 1.3.1.93), encoded by A0A3F2Y3T6_DEKBR.
- malonyl-CoA + H+ + docosanoyl-CoA → pmet_r_2159 in the endoplasmic reticulum membrane. elongase II or III (3-oxotetracosanoyl-CoA) (arm), encoded by A0A3F2XYM5_DEKBR or A0A3F2XZ99_DEKBR.
- 2.7778e-06 prot_A0A3F2XYM5 [cytoplasm] + pmet_r_2159 [endoplasmic reticulum membrane] → CO2 [endoplasmic reticulum membrane] + CoA [endoplasmic reticulum membrane] + 3-oxotetracosanoyl-CoA [endoplasmic reticulum membrane]. elongase II or III (3-oxotetracosanoyl-CoA) (No1), encoded by A0A3F2XYM5_DEKBR.
- 2.7778e-06 prot_A0A3F2XZ99 [cytoplasm] + pmet_r_2159 [endoplasmic reticulum membrane] → CO2 [endoplasmic reticulum membrane] + CoA [endoplasmic reticulum membrane] + 3-oxotetracosanoyl-CoA [endoplasmic reticulum membrane]. elongase II or III (3-oxotetracosanoyl-CoA) (No2), encoded by A0A3F2XZ99_DEKBR.
- H+ + NADPH + trans-tetracos-2-enoyl-CoA → tetracosanoyl-CoA + NADP(+) in the endoplasmic reticulum membrane. trans-2-enoyl-CoA reductase (n-C24:0CoA) (EC 1.3.1.93), encoded by A0A3F2Y3T6_DEKBR.
- malonyl-CoA [endoplasmic reticulum membrane] + H+ [endoplasmic reticulum membrane] + tetracosanoyl-CoA [endoplasmic reticulum membrane] + 2.7778e-06 prot_A0A3F2XZ99 [cytoplasm] → CO2 [endoplasmic reticulum membrane] + CoA [endoplasmic reticulum membrane] + 3-oxohexacosanoyl-CoA [endoplasmic reticulum membrane]. elongase III (3-oxohexacosanoyl-CoA) (No1), encoded by A0A3F2XZ99_DEKBR.
- H+ + NADPH + trans-hexacos-2-enoyl-CoA → NADP(+) + hexacosanoyl-CoA in the endoplasmic reticulum membrane. trans-2-enoyl-CoA reductase (n-C26:0CoA) (EC 1.3.1.93), encoded by A0A3F2Y3T6_DEKBR.
- (S)-3-hydroxytetradecanoyl-CoA [endoplasmic reticulum membrane] + 6.3131e-11 prot_A0A3F2XYD2 [cytoplasm] → H2O [endoplasmic reticulum membrane] + trans-tetradec-2-enoyl-CoA [endoplasmic reticulum membrane]. B-hydroxyacyl-CoA dehydratase (trans-tetradec-2-enoyl-CoA) (No1), encoded by A0A3F2XYD2_DEKBR.
- H2O [endoplasmic reticulum membrane] + trans-tetradec-2-enoyl-CoA [endoplasmic reticulum membrane] + 6.3131e-11 prot_A0A3F2XYD2 [cytoplasm] → (S)-3-hydroxytetradecanoyl-CoA [endoplasmic reticulum membrane]. B-hydroxyacyl-CoA dehydratase (trans-tetradec-2-enoyl-CoA) (reversible) (No1), encoded by A0A3F2XYD2_DEKBR.
- (S)-3-hydroxypalmitoyl-CoA [endoplasmic reticulum membrane] + 6.3131e-11 prot_A0A3F2XYD2 [cytoplasm] → H2O [endoplasmic reticulum membrane] + trans-hexadec-2-enoyl-CoA [endoplasmic reticulum membrane]. B-hydroxyacyl-CoA dehydratase (trans-hexadec-2-enoyl-CoA) (No1), encoded by A0A3F2XYD2_DEKBR.
- H2O [endoplasmic reticulum membrane] + trans-hexadec-2-enoyl-CoA [endoplasmic reticulum membrane] + 6.3131e-11 prot_A0A3F2XYD2 [cytoplasm] → (S)-3-hydroxypalmitoyl-CoA [endoplasmic reticulum membrane]. B-hydroxyacyl-CoA dehydratase (trans-hexadec-2-enoyl-CoA) (reversible) (No1), encoded by A0A3F2XYD2_DEKBR.
- 3-hydroxyoctadecanoyl-CoA [endoplasmic reticulum membrane] + 6.3131e-11 prot_A0A3F2XYD2 [cytoplasm] → H2O [endoplasmic reticulum membrane] + trans-octadec-2-enoyl-CoA [endoplasmic reticulum membrane]. B-hydroxyacyl-CoA dehydratase (trans-octadec-2-enoyl-CoA) (No1), encoded by A0A3F2XYD2_DEKBR.
- H2O [endoplasmic reticulum membrane] + trans-octadec-2-enoyl-CoA [endoplasmic reticulum membrane] + 6.3131e-11 prot_A0A3F2XYD2 [cytoplasm] → 3-hydroxyoctadecanoyl-CoA [endoplasmic reticulum membrane]. B-hydroxyacyl-CoA dehydratase (trans-octadec-2-enoyl-CoA) (reversible) (No1), encoded by A0A3F2XYD2_DEKBR.
- 3-hydroxyicosanoyl-CoA [endoplasmic reticulum membrane] + 6.3131e-11 prot_A0A3F2XYD2 [cytoplasm] → H2O [endoplasmic reticulum membrane] + trans-icos-2-enoyl-CoA [endoplasmic reticulum membrane]. B-hydroxyacyl-CoA dehydratase (trans-icos-2-enoyl-CoA) (No1), encoded by A0A3F2XYD2_DEKBR.
- H2O [endoplasmic reticulum membrane] + trans-icos-2-enoyl-CoA [endoplasmic reticulum membrane] + 6.3131e-11 prot_A0A3F2XYD2 [cytoplasm] → 3-hydroxyicosanoyl-CoA [endoplasmic reticulum membrane]. B-hydroxyacyl-CoA dehydratase (trans-icos-2-enoyl-CoA) (reversible) (No1), encoded by A0A3F2XYD2_DEKBR.
- 3-hydroxydocosanoyl-CoA [endoplasmic reticulum membrane] + 6.3131e-11 prot_A0A3F2XYD2 [cytoplasm] → H2O [endoplasmic reticulum membrane] + trans-docos-2-enoyl-CoA [endoplasmic reticulum membrane]. B-hydroxyacyl-CoA dehydratase (trans-docos-2-enoyl-CoA) (No1), encoded by A0A3F2XYD2_DEKBR.
- H2O [endoplasmic reticulum membrane] + trans-docos-2-enoyl-CoA [endoplasmic reticulum membrane] + 6.3131e-11 prot_A0A3F2XYD2 [cytoplasm] → 3-hydroxydocosanoyl-CoA [endoplasmic reticulum membrane]. B-hydroxyacyl-CoA dehydratase (trans-docos-2-enoyl-CoA) (reversible) (No1), encoded by A0A3F2XYD2_DEKBR.
- 3-hydroxytetracosanoyl-CoA [endoplasmic reticulum membrane] + 6.3131e-11 prot_A0A3F2XYD2 [cytoplasm] → H2O [endoplasmic reticulum membrane] + trans-tetracos-2-enoyl-CoA [endoplasmic reticulum membrane]. B-hydroxyacyl-CoA dehydratase (trans-tetracos-2-enoyl-CoA) (No1), encoded by A0A3F2XYD2_DEKBR.
- H2O [endoplasmic reticulum membrane] + trans-tetracos-2-enoyl-CoA [endoplasmic reticulum membrane] + 6.3131e-11 prot_A0A3F2XYD2 [cytoplasm] → 3-hydroxytetracosanoyl-CoA [endoplasmic reticulum membrane]. B-hydroxyacyl-CoA dehydratase (trans-tetracos-2-enoyl-CoA) (reversible) (No1), encoded by A0A3F2XYD2_DEKBR.
- (S)-3-hydroxyhexacosanoyl-CoA [endoplasmic reticulum membrane] + 6.3131e-11 prot_A0A3F2XYD2 [cytoplasm] → H2O [endoplasmic reticulum membrane] + trans-hexacos-2-enoyl-CoA [endoplasmic reticulum membrane]. B-hydroxyacyl-CoA dehydratase (trans-hexacos-2-enoyl-CoA) (No1), encoded by A0A3F2XYD2_DEKBR.
- H2O [endoplasmic reticulum membrane] + trans-hexacos-2-enoyl-CoA [endoplasmic reticulum membrane] + 6.3131e-11 prot_A0A3F2XYD2 [cytoplasm] → (S)-3-hydroxyhexacosanoyl-CoA [endoplasmic reticulum membrane]. B-hydroxyacyl-CoA dehydratase (trans-hexacos-2-enoyl-CoA) (reversible) (No1), encoded by A0A3F2XYD2_DEKBR.